Nucleotide excision repair - Streptomyces castrisilvae
KEGG pathway scat03420
Organism: Streptomyces castrisilvae (Prokaryotes > Bacteria > Actinomycetota > Streptomyces)
Projected from a reference pathway through KEGG orthologs, so not all of it need apply to this organism.
Only part of this genome's gene assignments is listed here.
Class: Genetic Information Processing > Replication and repair

## Genes
ligA (P8A18_24650): DNA ligase (NAD+) [K01972; EC 6.5.1.2]
polA (P8A18_07045): DNA polymerase I [K02335; EC 2.7.7.7]
pcrA (P8A18_21290): DNA helicase PcrA [K03657; EC 5.6.2.4]
uvrB (P8A18_06865): excinuclease ABC subunit B [K03702]
uvrC (P8A18_06810): excinuclease ABC subunit C [K03703]
mfd (P8A18_12815): transcription-repair coupling factor (superfamily II helicase) [K03723; EC 5.6.2.4]
